One subsystem of AGORA2 Escherichia coli IMT2125, a genome-scale metabolic model of Escherichia coli IMT2125, version 2.01: 17 reactions and 14 genes.

reaction | equation | compartment | EC | gene rule | PMID
L-aspartate oxidase | L-aspartate + Water + O2 -> Hydrogen peroxide + Ammonium + Oxaloacetate | cytosol | 1.4.3.16 | BN17_RS09285 | -
L-aspartate oxidase | L-aspartate + Fumarate -> proton + Iminoaspartate + Succinate | cytosol | 1.4.3.16 | - | -
quinolinate synthase | Dihydroxyacetone phosphate + Iminoaspartate -> 2 Water + hydrogenphosphate + quinolinate(2-) | cytosol | 4.1.99.- | 562.1188.748.peg | -
Nicotinate-Nucleotide Diphosphorylase (Carboxylating) | 2 proton + 5-Phospho-alpha-D-ribose 1-diphosphate + quinolinate(2-) -> Carbon dioxide + Nicotinate D-ribonucleotide + Diphosphate | cytosol | 2.4.2.19 | 562.1188.107.peg | -
Nicotinate-Nucleotide Adenylyltransferase | ATP + proton + Nicotinate D-ribonucleotide -> Deamino-NAD+ + Diphosphate | cytosol | 2.7.7.1, 2.7.7.18 | 562.1188.648.peg | -
NAD synthase (nh3) | ATP + Deamino-NAD+ + Ammonium -> AMP + proton + Nicotinamide adenine dinucleotide + Diphosphate | cytosol | 6.3.1.5, 6.3.5.1 | 562.1188.1820.peg | -
Nicotinate-nucleotide dimethylbenzimidazole phosphoribosyltransferase | 5,6-Dimethylbenzimidazole + Nicotinate D-ribonucleotide -> N1-(5-Phospho-alpha-D-ribosyl)-5,6-dimethylbenzimidazole + proton + Nicotinate | cytosol | 2.4.2.21 | BN17_RS12005 | -
NAPRTase | proton + Nicotinate + 5-Phospho-alpha-D-ribose 1-diphosphate -> Nicotinate D-ribonucleotide + Diphosphate | cytosol | 2.4.2.11 | BN17_RS16685 | -
nucleotide phosphatase | proton + Nicotinate + alpha-D-Ribose 1-phosphate <-> Nicotinate D-ribonucleoside + hydrogenphosphate | cytosol | 2.4.2.1 | BN17_RS00100 | -
L-aspartate oxidase | L-aspartate + O2 -> Hydrogen peroxide + proton + Iminoaspartate | cytosol | 1.4.3.16 | 562.1188.2668.peg | -
NAD Kinase | ATP + Nicotinamide adenine dinucleotide -> ADP + proton + Nicotinamide adenine dinucleotide phosphate | cytosol | 2.7.1.23 | BN17_RS08855 | -
NAD kinase (dTTP) | dTTP + Nicotinamide adenine dinucleotide -> dTDP + proton + Nicotinamide adenine dinucleotide phosphate | cytosol | 2.7.1.23 | BN17_RS08855 | -
nicotinamide-nucleotide adenylyltransferase | ATP + proton + NMN -> Nicotinamide adenine dinucleotide + Diphosphate | cytosol | 2.7.7.1, 2.7.7.18 | BN17_RS00070 | -
NMN phosphatase | ADP + proton + NMN -> ATP + N-Ribosylnicotinamide | cytosol | 3.1.3.2 | BN17_RS00070 | -
Purine-Nucleoside Phosphorylase | hydrogenphosphate + N-Ribosylnicotinamide <-> proton + Nicotinamide + alpha-D-Ribose 1-phosphate | cytosol | 2.4.2.-, 2.4.2.1 | BN17_RS00100 | -
nicotinamidase | Water + Nicotinamide -> Nicotinate + Ammonium | cytosol | 3.5.1.19 | BN17_RS13000 | -
NAD(P) transhydrogenase (B-specific) | Nicotinamide adenine dinucleotide + Nicotinamide adenine dinucleotide phosphate - reduced <-> Nicotinamide adenine dinucleotide - reduced + Nicotinamide adenine dinucleotide phosphate | cytosol | 1.6.1.1 | BN17_RS02255 or BN17_RS13875 | -

Subsystem: NAD metabolism